Pathway: ATP-dependent chromatin remodeling - Carex rostrata (bottle sedge)
KEGG pathway crot03082
Organism: Carex rostrata (bottle sedge) (Eukaryotes > Plants > Monocots > Sedge family)
The steps and any description are KEGG's general ones. This genome's genes are matched to them by orthology.
Only part of this genome's gene assignments is listed here.
Class: Genetic Information Processing > Chromosome

[Genes]
UCH2 (144576125): ubiquitin carboxyl-terminal hydrolase L5 [K05610; EC 3.4.19.12]
HDA9 (144553047): histone deacetylase 1/2 [K06067; EC 3.5.1.98]
HDA6 (144564226): histone deacetylase 1/2 [K06067; EC 3.5.1.98]
HD1 (144572014): histone deacetylase 1/2 [K06067; EC 3.5.1.98]
144565505: transformation/transcription domain-associated protein [K08874]
144562654: histone-binding protein RBBP4 [K10752]
MSI1 (144572420): histone-binding protein RBBP4 [K10752]
SWI3C (144553059): SWI/SNF-related matrix-associated actin-dependent regulator of chromatin subfamily C [K11649]
SWI3B (144567316): SWI/SNF-related matrix-associated actin-dependent regulator of chromatin subfamily C [K11649]
